Pathway: Mannose type O-glycan biosynthesis - Eremothecium cymbalariae
KEGG pathway erc00515
Organism: Eremothecium cymbalariae (Eukaryotes > Fungi > Ascomycetes > Saccharomycetes)
Derived from the reference map by orthology, which does not show that the pathway is active here.
Only part of this genome's gene assignments is listed here.
Class: Metabolism > Glycan biosynthesis and metabolism

Reactions
* Dolichyl phosphate D-mannose + [Protein]-L-serine => (Man)1 (Ser/Thr)1. Dolichyl phosphate D-mannose + [Protein]-L-serine <=> Dolichyl phosphate + G13027 (R07620, EC 2.4.1.109). Catalysed by dolichyl-phosphate-mannose-protein mannosyltransferase: Ecym_3208, Ecym_5145, Ecym_5615, Ecym_7356, Ecym_7372.
